Sphingomonas sp. DBB INV C78
============================

Carbohydrate-active enzymes of this genome, by CAZy family (locus or protein name [GenBank protein]).
Taxonomy ID: 3349434
Lineage: cellular organisms; Bacteria; Pseudomonadati; Pseudomonadota; Alphaproteobacteria; Sphingomonadales; Sphingomonadaceae; Sphingomonas; unclassified Sphingomonas
Glycoside Hydrolases (GH) in 38 proteins; GlycosylTransferases (GT) in 38 proteins; Polysaccharide Lyases (PL) in 1 proteins; Carbohydrate Esterases (CE) in 4 proteins; Carbohydrate-Binding Modules (CBM) in 1 proteins

GH2
  ACFB49_21700 (BgA) [XHS00571.1]
GH3
  ACFB49_21720 [XHS00573.1]
  ACFB49_44640 [XHS02843.1]
  ACFB49_21680 (BglX) [XHS00569.1]
  ACFB49_21440 [XHS00545.1]
GH13
  ACFB49_06530 [XHR99058.1]
GH15
  ACFB49_48260 [XHS03202.1]
GH20
  ACFB49_47530 [XHS03129.1]
GH23
  ACFB49_13770 [XHR99780.1]
  ACFB49_34890 [XHS01880.1]
  ACFB49_19180 (fragment) [XHS00320.1]
  ACFB49_02220 [XHR98631.1]
GH25
  ACFB49_01600 [XHR98569.1]
GH31
  ACFB49_01360 [XHR98546.1]
GH39
  ACFB49_21710 (Xynb2) [XHS00572.1]
  ACFB49_21570 [XHS00558.1]
GH43
  ACFB49_24890 [XHS00888.1]
  ACFB49_24900 [XHS00889.1]
GH51
  ACFB49_24930 [XHS00892.1]
GH78
  ACFB49_21280 [XHS00529.1]
GH92
  ACFB49_19590 [XHS00361.1]
GH102
  ACFB49_00080 [XHR98418.1]
GH103
  ACFB49_12480 [XHR99651.1]
GH106
  ACFB49_21200 [XHS00522.1]
GH130
  ACFB49_30100 [XHS01405.1]
  ACFB49_26680 (fragment) [XHS01066.1]
  ACFB49_36540 [XHS02044.1]
  ACFB49_33790 [XHS01770.1]
  ACFB49_26670 (fragment) [XHS01065.1]
GH142
  ACFB49_24870 [XHS00886.1]
GH154
  ACFB49_35810 [XHS01972.1]
GH186
  ACFB49_36470 (MdoG) [XHS02037.1]
GH188
  ACFB49_08890 [XHR99294.1]
GHnc
  ACFB49_22600 [XHS00661.1]
  ACFB49_22610 [XHS00662.1]
  ACFB49_28040 [XHS01202.1]
  ACFB49_45420 [XHS02919.1]
  ACFB49_34310 [XHS01822.1]
GT1
  ACFB49_05020 [XHR98908.1]
GT2
  ACFB49_24460 [XHS00845.1]
  ACFB49_36480 (OpgH) [XHS02038.1]
  ACFB49_13360 [XHR99739.1]
  ACFB49_34390 [XHS01830.1]
  ACFB49_34440 [XHS01835.1]
  ACFB49_35820 [XHS01973.1]
  ACFB49_01950 [XHR98604.1]
  ACFB49_38510 [XHS02240.1]
  ACFB49_34470 [XHS01838.1]
  ACFB49_20050 [XHS00407.1]
  ACFB49_20060 [XHS00408.1]
  ACFB49_27830 [XHS01181.1]
GT4
  ACFB49_40720 [XHS02453.1]
  ACFB49_22430 [XHS00644.1]
  ACFB49_43920 [XHS02771.1]
  ACFB49_04620 [XHR98869.1]
  ACFB49_06540 [XHR99059.1]
  ACFB49_19490 [XHS00351.1]
  ACFB49_36530 [XHS02043.1]
  ACFB49_34410 [XHS01832.1]
  ACFB49_34400 [XHS01831.1]
  ACFB49_21000 [XHS00502.1]
  ACFB49_40680 [XHS02449.1]
GT14
  ACFB49_34480 [XHS01839.1]
GT20
  ACFB49_48250 (OtsA) [XHS03201.1]
GT26
  ACFB49_19930 [XHS00395.1]
GT28
  ACFB49_44520 (MurG) [XHS02831.1]
GT51
  ACFB49_41500 (PbpC) [XHS02530.1]
  ACFB49_39270 [XHS02316.1]
  ACFB49_09830 (MtgA) [XHR99387.1]
  ACFB49_41380 [XHS02518.1]
  ACFB49_12260 [XHR99629.1]
GT118
  ACFB49_40670 [XHS02448.1]
GT119
  ACFB49_18220 [XHS00224.1]
  ACFB49_44510 [XHS02830.1]
GTnc
  ACFB49_41480 [XHS02528.1]
  ACFB49_40640 (RkpO) [XHS02445.1]
PL1
  ACFB49_08940 [XHR99299.1]
CE1
  ACFB49_06480 [XHR99053.1]
CE2
  ACFB49_15620 [XHR99965.1]
CE4
  ACFB49_05920 [XHR98998.1]
CE9
  ACFB49_47570 [XHS03133.1]
CBM50+CBM50
  ACFB49_00950 [XHR98505.1]